Organism: Drosophila yakuba. Proteins placed by automatic annotation (unreviewed entries).

Member. Genes: Dyak\GE16474 (Dyak_GE16474, B4PYQ4)
  sphinganine + octadecanoyl-CoA = N-(octadecanoyl)-sphinganine + CoA + H(+) [RHEA:36547]
Member. Genes: Dyak\GE12238 (Dyak_GE12238, B4P8B1)
  UDP-alpha-D-xylose + an N-acylsphing-4-enine = a beta-D-xylosyl-(1<->1')-N-acylsphing-4-enine + UDP + H(+) [RHEA:70243]
  N-(9Z-octadecenoyl)-sphing-4-enine + UDP-alpha-D-xylose = beta-D-xylosyl-(1<->1')-N-(9Z-octadecenoyl)-sphing-4-enine + UDP + H(+) [RHEA:70247]

Pathway: sphingolipid metabolism (lipid metabolism) in Drosophila yakuba.
